A KEGG organism pathway
Organism: Metabacillus sp. B2-18 (Prokaryotes > Bacteria > Bacilli > Metabacillus)
The steps and any description are KEGG's general ones. This genome's genes are matched to them by orthology.

## Reactions
* 3-Oxo-OPC8-CoA => OPC6-CoA. OPC6-CoA + Acetyl-CoA <=> CoA + 3-Oxo-OPC8-CoA (R07891, EC 2.3.1.16). Catalysed by acetyl-CoA acyltransferase: LPC09_20970.
* 3-Oxo-OPC6-CoA => OPC4-CoA. OPC4-CoA + Acetyl-CoA <=> CoA + 3-Oxo-OPC6-CoA (R07895, EC 2.3.1.16). Catalysed by acetyl-CoA acyltransferase: LPC09_20970.
* 3-Oxo-OPC4-CoA => (+)-7-Isojasmonic acid CoA. (+)-7-Isojasmonic acid CoA + Acetyl-CoA <=> CoA + 3-Oxo-OPC4-CoA (R07899, EC 2.3.1.16). Catalysed by acetyl-CoA acyltransferase: LPC09_20970.

The pathway described above: alpha-Linolenic acid metabolism - Metabacillus sp. B2-18
KEGG pathway mebz00592
Class: Metabolism > Lipid metabolism
